One subsystem of KBase model GCF_000153405.2, a genome-scale metabolic model of Psychromonas sp. CNPT3: 6 reactions and 4 genes.
The model file names no subsystems; reactions are grouped by the subsystem or pathway that their identifiers have in BiGG, VMH, KEGG or MetaCyc, so a group may be only a fragment of its pathway.

- NADP + 5-10-Methylenetetrahydrofolate ⇌ NADPH + 5-10-Methenyltetrahydrofolate in the cytosol. 5,10-methylenetetrahydrofolate:NADP+ oxidoreductase (EC 1.5.1.5), encoded by PCNPT3_RS08400.
- H2O + 5-10-Methenyltetrahydrofolate ⇌ H+ + 10-Formyltetrahydrofolate in the cytosol. 5,10-Methenyltetrahydrofolate 5-hydrolase(decyclizing) (EC 3.5.4.9), encoded by PCNPT3_RS08400.
- ATP + 5-Formyltetrahydrofolate → ADP + Phosphate + 5-10-Methenyltetrahydrofolate in the cytosol. 5-Formyltetrahydrofolate cyclo-ligase (ADP-forming) (EC 6.3.3.2), encoded by PCNPT3_RS11135.
- NADP + Tetrahydrofolate ⇌ NADPH + H+ + Dihydrofolate in the cytosol. 5,6,7,8-Tetrahydrofolate:NADP+ oxidoreductase (EC 1.5.1.3), encoded by PCNPT3_RS04850 and PCNPT3_RS04040.
- NADP + Dihydrofolate ⇌ NADPH + H+ + Folate in the cytosol. Dihydrofolate:NADP+ oxidoreductase (EC 1.5.1.3), encoded by PCNPT3_RS04850 and PCNPT3_RS04040.
- NADH + H+ + 5-10-Methylenetetrahydrofolate → NAD + 5-Methyltetrahydrofolate in the cytosol. 5-methyltetrahydrofolate:NAD+ oxidoreductase (EC 1.5.1.20), no gene assigned.

Genes: PCNPT3_RS08400, PCNPT3_RS11135, PCNPT3_RS04850, PCNPT3_RS04040

Subsystem: One carbon pool by folate